Organism: Brassica rapa
Source: PlantRegMap
Method: promoter motif matches that lie in conserved elements or pass the FunTFBS conservation filter

Targets with a functional binding site (FunTFBS) (30):
LOC103832178, LOC103832647, LOC103837797, LOC103839910, LOC103840342, LOC103840447, LOC103843412, LOC103844888, LOC103845845, LOC103846112, LOC103846434, LOC103846940, LOC103847436, LOC103847437, LOC103849160, LOC103855215, LOC103855990, LOC103858523, LOC103858995, LOC103858996, LOC103859480, LOC103861056, LOC103865433, LOC103865434, LOC103866171,
LOC103866192, LOC103871052, LOC103873305, LOC103874250, LOC103874444

Targets with a motif in a conserved element (187):
LOC103842452, LOC103836475, LOC103841382, LOC103831348, LOC103863599, LOC103874187, LOC103838285, LOC103837746, LOC103863419, LOC103872708, LOC103832124, LOC103834684, LOC103837872, LOC103829683, LOC103856117, LOC103852814, LOC103843012, LOC103857931, LOC103851133, LOC103844970, LOC103855136, LOC103838286, LOC103833912, LOC103836548, LOC103867544,
LOC103837623, LOC103844312, LOC103849983, LOC103865226, LOC103860516, LOC103837672, LOC103840249, LOC103846021, LOC103845262, LOC103852296, LOC103847549, LOC103870360, LOC103851798, LOC103836629, LOC103850203, LOC103831286, LOC103866772, LOC103862436, LOC103845840, LOC103866536, LOC103864104, LOC103846991, LOC103855475, LOC103835867, LOC103840983,
LOC103835921, LOC103866827, LOC103858801, LOC103850170, LOC103829920, LOC103858393, LOC103864054, LOC103840410, LOC103846867, LOC103872417, LOC103869908, LOC103856740, LOC103855569, LOC103836108, LOC103858888, LOC103842642, LOC103850335, LOC103873017, LOC103845923, LOC103838117, LOC103869052, LOC103847439, LOC103851454, LOC103859148, LOC103854565,
LOC103833148, LOC103859408, LOC103837671, LOC103855135, LOC103866291, LOC103857439, LOC103835574, LOC103832452, LOC103837842, LOC103851891, LOC103850453, LOC103869223, LOC103845307, LOC103833584, LOC103862563, LOC103866617, TRNAM-CAU, LOC103841251, LOC103866743, LOC103863581, LOC103864051, LOC103844285, LOC103853214, LOC103846979, LOC103835703,
LOC103843119, LOC103871109, LOC103872897, LOC103842871, LOC103863572, LOC103866742, LOC103837821, LOC103863377, LOC103865020, LOC103841010, LOC103869531, LOC103862317, LOC103845117, LOC103863091, LOC103847770, LOC103846992, LOC103866826, LOC103842889, LOC103838606, LOC103859376, LOC103872335, LOC103872038, LOC103859369, LOC103868667, LOC103846880,
LOC103866431, LOC103863433, LOC103851644, LOC103834946, LOC103847531, LOC103828802, LOC103855372, LOC103837233, LOC103864806, LOC103840711, LOC103830368, LOC103834294, TRNAL-AAG, LOC103872395, LOC103869561, LOC103858086, LOC103851274, LOC103854788, LOC103835817, LOC103849025, LOC103850389, LOC103846575, LOC103847359, LOC103834655, LOC103861942,
LOC103873018, LOC103836156, LOC103867499, LOC103844832, LOC103855496, LOC103863259, LOC103829622, LOC103864048, LOC103833144, LOC103845972, LOC103862682, LOC103873061, LOC103829462, LOC103853482, LOC103859149, TRNAP-AGG, LOC103852203, LOC103869329, LOC103864743, LOC103857795, LOC103846573, LOC103833775, LOC103866937, LOC103838236, LOC103845534,
LOC103854794, LOC103862516, LOC103832977, LOC103864238, LOC103856530, LOC103836873, LOC103857323, LOC103855041, LOC103858929, LOC103857935, LOC103845479, LOC103867436

Regulon: LOC103850330 targets
Product: transcription factor MYB92-like
